Lipopolysaccharide biosynthesis in Zhengella mangrovi

Class: Bacterial outer membrane biogenesis. Proteins placed by automatic annotation (unreviewed entries).

Member: 3-deoxy-8-phosphooctulonate synthase (EC 2.5.1.55). Genes: kdsA (CSC94_04135, A0A2G1QQN4)
  D-arabinose 5-phosphate + phosphoenolpyruvate + H2O = 3-deoxy-alpha-D-manno-2-octulosonate-8-phosphate + phosphate [RHEA:14053]
